S-adenosylmethioninamine biosynthesis in Hermetia illucens

Class: Amine and polyamine biosynthesis. Proteins placed by automatic annotation (unreviewed entries).

Sub-pathway: S-adenosylmethioninamine from S-adenosyl-L-methionine
Step 1 of 1: adenosylmethionine decarboxylase (EC 4.1.1.50). Genes: HERILL_LOCUS2356 (A0A7R8UE57), HERILL_LOCUS2358 (A0A7R8YP49), HERILL_LOCUS2357 (A0A7R8YR53)
  S-adenosyl-L-methionine + H(+) = S-adenosyl 3-(methylsulfanyl)propylamine + CO2 [RHEA:15981]
